# Integrated stress response (ISR) signaling pathway - Croceicoccus naphthovorans
KEGG pathway cna04156
Organism: Croceicoccus naphthovorans (Prokaryotes > Bacteria > Alphaproteobacteria > Croceicoccus)
Genes are placed on KEGG's reference pathway by orthology. The organism may not use every step.
Only part of this genome's gene assignments is listed here.
Class: Cellular Processes > Cell growth and death

## Genes
* dnaK (AB433_08545): molecular chaperone DnaK [K04043]
* groEL (AB433_04345): molecular chaperone GroEL [K04077; EC 5.6.1.7]
* groEL (AB433_15230): molecular chaperone GroEL [K04077; EC 5.6.1.7]
